Benzoate degradation - Microbacterium sediminis
KEGG pathway msed00362
Organism: Microbacterium sediminis (Prokaryotes > Bacteria > Actinomycetota > Microbacterium)
The steps and any description are KEGG's general ones. This genome's genes are matched to them by orthology.
Class: Metabolism > Xenobiotics biodegradation and metabolism

Reactions:
(S)-5-Oxo-2,5-dihydrofuran-2-acetate <=> 2-Oxo-2,3-dihydrofuran-5-acetate (R06990, EC 5.3.3.4). Catalysed by muconolactone D-isomerase: catC (E3O41_01955).
Cyclohexane-1-carboxylate => trans-4-Hydroxycyclohexanecarboxylate. Cyclohexane-1-carboxylate + 2 Reduced ferredoxin + Oxygen + 2 H+ <=> trans-4-Hydroxycyclohexanecarboxylate + 2 Oxidized ferredoxin + H2O (R13327, EC 1.14.15.40). Catalysed by 3-phenylpropionate/trans-cinnamate dioxygenase ferredoxin reductase component: E3O41_13845.
3-Oxoadipate => 3-Oxoadipyl-CoA. Succinyl-CoA + 3-Oxoadipate <=> Succinate + 3-Oxoadipyl-CoA (R02990, EC 2.8.3.6). Catalysed by 3-oxoadipate CoA-transferase, alpha subunit: E3O41_12745; 3-oxoadipate CoA-transferase, beta subunit: E3O41_12740.
3-Oxoadipyl-CoA => Succinyl-CoA + Acetyl-CoA. Succinyl-CoA + Acetyl-CoA <=> CoA + 3-Oxoadipyl-CoA (R00829, EC 2.3.1.16). Catalysed by acetyl-CoA acyltransferase: E3O41_08345.
3,4-Dihydroxybenzoate => 3-Carboxy-cis,cis-muconate. 3,4-Dihydroxybenzoate + Oxygen <=> 3-Carboxy-cis,cis-muconate (R01631, EC 1.13.11.3). Catalysed by protocatechuate 3,4-dioxygenase, alpha subunit: pcaG (E3O41_12770); protocatechuate 3,4-dioxygenase, beta subunit: pcaH (E3O41_12775).
3-Carboxy-cis,cis-muconate => 2-Carboxy-2,5-dihydro-5-oxofuran-2-acetate. 2-Carboxy-2,5-dihydro-5-oxofuran-2-acetate <=> 3-Carboxy-cis,cis-muconate (R03307, EC 5.5.1.2). Catalysed by 3-carboxy-cis,cis-muconate cycloisomerase: E3O41_12765.
2-Carboxy-2,5-dihydro-5-oxofuran-2-acetate <=> 2-Oxo-2,3-dihydrofuran-5-acetate. 2-Carboxy-2,5-dihydro-5-oxofuran-2-acetate <=> 2-Oxo-2,3-dihydrofuran-5-acetate + CO2 (R03470, EC 4.1.1.44). Catalysed by 4-carboxymuconolactone decarboxylase: pcaC (E3O41_12755).
Parapyruvate => Pyruvate. Parapyruvate <=> 2 Pyruvate (R00008, EC 4.1.3.17). Catalysed by 4-hydroxy-4-methyl-2-oxoglutarate aldolase: E3O41_03740.
4-Hydroxybenzoate <=> 3,4-Dihydroxybenzoate. 4-Hydroxybenzoate + Oxygen + NADPH + H+ <=> 3,4-Dihydroxybenzoate + NADP+ + H2O (R01298, EC 1.14.13.2). Catalysed by p-hydroxybenzoate 3-monooxygenase: E3O41_12790.
3-Oxopimeloyl-CoA => Glutaryl-CoA. 3-Oxopimeloyl-CoA + CoA <=> Glutaryl-CoA + Acetyl-CoA (R05586, EC 2.3.1.16). Catalysed by acetyl-CoA acyltransferase: E3O41_08345.
Glutaryl-CoA => Crotonoyl-CoA. Glutaryl-CoA + Electron-transferring flavoprotein <=> Crotonoyl-CoA + Reduced electron-transferring flavoprotein + CO2 (R02488, EC 1.3.8.6). Catalysed by glutaryl-CoA dehydrogenase: E3O41_02740, E3O41_12875.
(S)-3-Hydroxybutanoyl-CoA => Acetoacetyl-CoA. (S)-3-Hydroxybutanoyl-CoA + NADP+ <=> Acetoacetyl-CoA + NADPH + H+ (R01976, EC 1.1.1.157). Catalysed by 3-hydroxybutyryl-CoA dehydrogenase: E3O41_10765.
Acetoacetyl-CoA => Acetyl-CoA. 2 Acetyl-CoA <=> CoA + Acetoacetyl-CoA (R00238, EC 2.3.1.16, 2.3.1.9). Catalysed by acetyl-CoA C-acetyltransferase: E3O41_08600; acetyl-CoA acyltransferase: E3O41_08345.
(1E)-4-Oxobut-1-ene-1,2,4-tricarboxylate => 4-Carboxy-4-hydroxy-2-oxoadipate. 4-Carboxy-4-hydroxy-2-oxoadipate <=> (1E)-4-Oxobut-1-ene-1,2,4-tricarboxylate + H2O (R04478, EC 4.2.1.83). Catalysed by 4-oxalomesaconate hydratase: E3O41_03735.
4-Carboxy-4-hydroxy-2-oxoadipate <=> Oxaloacetate + Pyruvate (R00350, EC 4.1.3.17). Catalysed by 4-hydroxy-4-methyl-2-oxoglutarate aldolase: E3O41_03740.
(1E)-4-Oxobut-1-ene-1,2,4-tricarboxylate <=> (1E,3E)-4-Hydroxybuta-1,3-diene-1,2,4-tricarboxylate (R07839, EC 5.3.2.8). Catalysed by 4-oxalomesaconate tautomerase: E3O41_03745.
